Proteasomal Pup-dependent pathway in Branchiibius hedensis

Class: Protein degradation. Proteins placed by automatic annotation (unreviewed entries).

Other members. Genes: pup (SAMN04489750_1257, A0A2Y8ZNQ3), prcA (SAMN04489750_1255, A0A2Y8ZRJ7), prcB (SAMN04489750_1256, A0A2Y8ZUI3), pafA (SAMN04489750_1250, A0A2Y9C193)
